Organism: Arabis alpina
Source: PlantRegMap
Method: promoter scan with the factor's binding motif, no further support

Genes with the motif in their promoter (269):
AALP_AA1G010400, AALP_AA1G013100, AALP_AA1G039700, AALP_AA1G069800, AALP_AA1G070200, AALP_AA1G079200, AALP_AA1G096100, AALP_AA1G103100, AALP_AA1G105800, AALP_AA1G106100, AALP_AA1G112800, AALP_AA1G116900, AALP_AA1G129500, AALP_AA1G131300, AALP_AA1G155100, AALP_AA1G158700, AALP_AA1G160800, AALP_AA1G166000, AALP_AA1G173400, AALP_AA1G197700, AALP_AA1G208000, AALP_AA1G214900, AALP_AA1G227800, AALP_AA1G233800, AALP_AA1G234200,
AALP_AA1G244100, AALP_AA1G253800, AALP_AA1G254300, AALP_AA1G268500, AALP_AA1G277200, AALP_AA1G290600, AALP_AA1G318600, AALP_AA1G333300, AALP_AA1G335200, AALP_AA1G344000, AALP_AA2G005500, AALP_AA2G015200, AALP_AA2G019600, AALP_AA2G025500, AALP_AA2G037000, AALP_AA2G039500, AALP_AA2G041100, AALP_AA2G044400, AALP_AA2G049500, AALP_AA2G073400, AALP_AA2G084500, AALP_AA2G102700, AALP_AA2G104500, AALP_AA2G113400, AALP_AA2G114800,
AALP_AA2G152100, AALP_AA2G162900, AALP_AA2G173000, AALP_AA2G176500, AALP_AA2G189100, AALP_AA2G189300, AALP_AA2G189600, AALP_AA2G193400, AALP_AA2G202000, AALP_AA2G210100, AALP_AA2G216900, AALP_AA2G224800, AALP_AA2G236900, AALP_AA2G239300, AALP_AA2G247300, AALP_AA2G250700, AALP_AA2G251600, AALP_AA2G253700, AALP_AA3G010700, AALP_AA3G021200, AALP_AA3G033600, AALP_AA3G042000, AALP_AA3G050300, AALP_AA3G050400, AALP_AA3G055400,
AALP_AA3G057000, AALP_AA3G061000, AALP_AA3G077300, AALP_AA3G082300, AALP_AA3G098300, AALP_AA3G098400, AALP_AA3G112900, AALP_AA3G127600, AALP_AA3G155200, AALP_AA3G159000, AALP_AA3G161800, AALP_AA3G162300, AALP_AA3G207000, AALP_AA3G215500, AALP_AA3G228100, AALP_AA3G232900, AALP_AA3G247700, AALP_AA3G252400, AALP_AA3G270400, AALP_AA3G278900, AALP_AA3G292200, AALP_AA3G297500, AALP_AA3G325200, AALP_AA3G350500, AALP_AA3G351000,
AALP_AA3G364700, AALP_AA3G367900, AALP_AA3G371400, AALP_AA4G004900, AALP_AA4G023600, AALP_AA4G024400, AALP_AA4G039400, AALP_AA4G046800, AALP_AA4G052000, AALP_AA4G094900, AALP_AA4G095100, AALP_AA4G104800, AALP_AA4G115600, AALP_AA4G125400, AALP_AA4G146000, AALP_AA4G150100, AALP_AA4G177700, AALP_AA4G196300, AALP_AA4G198200, AALP_AA4G198700, AALP_AA4G224900, AALP_AA4G238000, AALP_AA4G254300, AALP_AA4G254400, AALP_AA4G271900,
AALP_AA5G003300, AALP_AA5G015200, AALP_AA5G021400, AALP_AA5G041600, AALP_AA5G046900, AALP_AA5G047300, AALP_AA5G058600, AALP_AA5G065800, AALP_AA5G106000, AALP_AA5G115000, AALP_AA5G115300, AALP_AA5G115900, AALP_AA5G119400, AALP_AA5G123800, AALP_AA5G153800, AALP_AA5G164100, AALP_AA5G165800, AALP_AA5G179900, AALP_AA5G183400, AALP_AA5G184000, AALP_AA5G199600, AALP_AA5G203200, AALP_AA5G240300, AALP_AA5G246100, AALP_AA5G267700,
AALP_AA5G274700, AALP_AA5G276500, AALP_AA6G051700, AALP_AA6G054700, AALP_AA6G064900, AALP_AA6G086700, AALP_AA6G117000, AALP_AA6G117500, AALP_AA6G120500, AALP_AA6G135000, AALP_AA6G144000, AALP_AA6G146800, AALP_AA6G157000, AALP_AA6G163500, AALP_AA6G179000, AALP_AA6G185200, AALP_AA6G218800, AALP_AA6G234900, AALP_AA6G237900, AALP_AA6G254300, AALP_AA6G256500, AALP_AA6G256700, AALP_AA6G265700, AALP_AA6G268800, AALP_AA6G276400,
AALP_AA6G296400, AALP_AA6G302100, AALP_AA6G320300, AALP_AA6G324100, AALP_AA6G328900, AALP_AA6G332700, AALP_AA7G012000, AALP_AA7G028500, AALP_AA7G043500, AALP_AA7G046100, AALP_AA7G061400, AALP_AA7G064600, AALP_AA7G083100, AALP_AA7G083200, AALP_AA7G088500, AALP_AA7G109800, AALP_AA7G124300, AALP_AA7G131700, AALP_AA7G137300, AALP_AA7G144800, AALP_AA7G160800, AALP_AA7G162200, AALP_AA7G163400, AALP_AA7G172800, AALP_AA7G176900,
AALP_AA7G177200, AALP_AA7G186500, AALP_AA7G199900, AALP_AA7G207800, AALP_AA7G211400, AALP_AA7G241000, AALP_AA7G248000, AALP_AA7G259600, AALP_AA7G264200, AALP_AA8G004800, AALP_AA8G006300, AALP_AA8G011000, AALP_AA8G015000, AALP_AA8G034500, AALP_AA8G063000, AALP_AA8G067100, AALP_AA8G111700, AALP_AA8G117400, AALP_AA8G143100, AALP_AA8G149700, AALP_AA8G163700, AALP_AA8G189200, AALP_AA8G220400, AALP_AA8G260700, AALP_AA8G268700,
AALP_AA8G271700, AALP_AA8G273100, AALP_AA8G275900, AALP_AA8G301000, AALP_AA8G302600, AALP_AA8G305000, AALP_AA8G331800, AALP_AA8G333200, AALP_AA8G333700, AALP_AA8G335700, AALP_AA8G399100, AALP_AA8G399600, AALP_AA8G438600, AALP_AA8G438800, AALP_AA8G442300, AALP_AA8G447400, AALP_AA8G465300, AALP_AA8G478100, AALP_AA8G502600, AALP_AA8G505000, AALP_AAs44593U000300, AALP_AAs45893U000100, AALP_AAs45999U000400, AALP_AAs48002U000400, AALP_AAs49030U000100,
AALP_AAs49363U000100, AALP_AAs50253U001200, AALP_AAs50253U001300, AALP_AAs53925U000200, AALP_AAs54686U000200, AALP_AAs59294U000100, AALP_AAs59509U000200, AALP_AAs61551U000500, AALP_AAs63008U000100, AALP_AAs66918U001300, AALP_AAs67875U000200, AALP_AAs68056U000100, AALP_AAs68745U000200, AALP_AAs69197U000100, AALP_AAs70229U000100, AALP_AAs71393U000300, AALP_AAs72598U000100, AALP_AAs73724U000100, AALP_AAs74635U000700

Regulon: AALP_AA1G291200 targets
